MapMan bin: Vesicle trafficking > post-Golgi trafficking > target membrane fusion > membrane fusion complexes > Qc-type SNARE components
Species: Magnolia biondii
Database: MapMan bin assignment (PLAZA 5.0)
Identifier: 22.3.5.1.4
Parent bin: Vesicle trafficking > post-Golgi trafficking > target membrane fusion > membrane fusion complexes
Child terms with annotated genes: Vesicle trafficking > post-Golgi trafficking > target membrane fusion > membrane fusion complexes > Qc-type SNARE components > SYP5-group component (1); Vesicle trafficking > post-Golgi trafficking > target membrane fusion > membrane fusion complexes > Qc-type SNARE components > SYP6-group component (1); Vesicle trafficking > post-Golgi trafficking > target membrane fusion > membrane fusion complexes > Qc-type SNARE components > SYP7-group component (3); Vesicle trafficking > post-Golgi trafficking > target membrane fusion > membrane fusion complexes > Qc-type SNARE components > Bs14-group component (2); Vesicle trafficking > post-Golgi trafficking > target membrane fusion > membrane fusion complexes > Qc-type SNARE components > SFT12-group component (2)

Vesicle trafficking > post-Golgi trafficking > target membrane fusion > membrane fusion complexes > Qc-type SNARE components > SYP5-group component (1):
- MBI10_g21034_MAGBIO

Vesicle trafficking > post-Golgi trafficking > target membrane fusion > membrane fusion complexes > Qc-type SNARE components > SYP6-group component (1):
MBI05_g13422_MAGBIO

Vesicle trafficking > post-Golgi trafficking > target membrane fusion > membrane fusion complexes > Qc-type SNARE components > SYP7-group component (3):
MBI18_g32050_MAGBIO, MBI18_g32048_MAGBIO, MBI18_g32051_MAGBIO

Vesicle trafficking > post-Golgi trafficking > target membrane fusion > membrane fusion complexes > Qc-type SNARE components > Bs14-group component (2):
- MBI18_g20354_MAGBIO
- MBI17_g17501_MAGBIO

Vesicle trafficking > post-Golgi trafficking > target membrane fusion > membrane fusion complexes > Qc-type SNARE components > SFT12-group component (2):
MBI02_g18294_MAGBIO, MBI06_g18789_MAGBIO
